# Chromatin organisation > chromatin structure > DNA wrapping > histone (H4)

Organism: Malus domestica
Source: MapMan bin assignment (PLAZA 5.0)

Genes assigned to this bin (18):
- MD01G1124600
- MD03G1067400
- MD03G1097000
- MD03G1105400
- MD04G1124800
- MD06G1122500
- MD07G1131900
- MD07G1146700
- MD07G1184400
- MD07G1194500
- MD08G1142200
- MD11G1096900
- MD11G1117800
- MD11G1143500
- MD12G1139800
- MD14G1139400
- MD14G1181800
- MD15G1139200

Identifier: 12.1.1.4
Parent bin: Chromatin organisation > chromatin structure > DNA wrapping
